Two-component system - Aquicella siphonis
KEGG pathway asip02020
Organism: Aquicella siphonis (Prokaryotes > Bacteria > other Gammaproteobacteria > Aquicella)
Projected from a reference pathway through KEGG orthologs, so not all of it need apply to this organism.
Class: Environmental Information Processing > Signal transduction

## Interactions and regulation (reference wiring, genes placed by orthology)
  Key: -> activation, -| inhibition, => induced expression, =| repressed expression, --- binding, -+- dissociation, ..> indirect effect, -/- lost interaction, ... state change.
  Orthophosphate is linked to phoR (relation type not given)
  phoR -> phoB (phosphorylation)
  Copper is linked to cusS (relation type not given)
  cusS -> czcR (phosphorylation)
  L-Noradrenaline/L-Adrenaline -> qseC
  qseC -> qseB (phosphorylation)
  qseB => hag; fliA; motA
  Potassium cation -> kdpD
  rpoN => pilE_2
  L-Noradrenaline/L-Adrenaline is linked to qseC (relation type not given)
  Oxygen is linked to fixL_2 (relation type not given)

## Genes
  phoR (AQUSIP_17000): Phosphate regulon sensor protein PhoR [K07636; EC 2.7.13.3]
  phoB (AQUSIP_17010): Phosphate regulon transcriptional regulatory protein PhoB [K07657]
  degP (AQUSIP_14130): Periplasmic serine endoprotease DegP [K04771; EC 3.4.21.107]
  cusS (AQUSIP_26200): Sensor kinase CusS [K07644; EC 2.7.13.3]
  czcR (AQUSIP_26190): Transcriptional activator protein CzcR [K07665]
  qseC (AQUSIP_14480): Sensor protein QseC [K07645; EC 2.7.13.3]
  qseB (AQUSIP_14470): Transcriptional regulatory protein QseB [K07666]
  hag (AQUSIP_24170): Flagellin [K02406]
  fliA (AQUSIP_24450): RNA polymerase sigma factor FliA [K02405]
  motA (AQUSIP_24100): Motility protein A [K02556]
  kdpD (AQUSIP_25390): Sensor protein KdpD [K07646; EC 2.7.13.3]
  kdpA (AQUSIP_25420): Potassium-transporting ATPase A chain [K01546]
  kdpB (AQUSIP_25410): Potassium-transporting ATPase B chain [K01547; EC 7.2.2.6]
  kdpC (AQUSIP_25400): Potassium-transporting ATPase C chain [K01548]
  ctaA (AQUSIP_21320): Heme A synthase [K02259; EC 1.17.99.9]
  dnaA (AQUSIP_22210): Chromosomal replication initiator protein DnaA [K02313]
  vanX (AQUSIP_09710): D-alanyl-D-alanine dipeptidase [K08641; EC 3.4.13.22]
  ddpX (AQUSIP_09590): D-alanyl-D-alanine dipeptidase [K08641; EC 3.4.13.22]
  maeA_1 (AQUSIP_03210): putative NAD-dependent malic enzyme 2 [K00027; EC 1.1.1.38]
  maeA_2 (AQUSIP_05420): NAD-dependent malic enzyme [K00027; EC 1.1.1.38]
  uvrY (AQUSIP_11710): Response regulator UvrY [K07689]
  AQUSIP_15620: hypothetical protein [K03563]
  ampC_2 (AQUSIP_23180): Beta-lactamase [K01467; EC 3.5.2.6]
  ampC_3 (AQUSIP_25260): Beta-lactamase [K01467; EC 3.5.2.6]
  glnA (AQUSIP_19000): Glutamine synthetase [K01915; EC 6.3.1.2]
  thlA_1 (AQUSIP_11830): Acetyl-CoA acetyltransferase [K00626; EC 2.3.1.9]
  fadI (AQUSIP_13600): 3-ketoacyl-CoA thiolase [K00626; EC 2.3.1.9]
  thlA_2 (AQUSIP_26240): Acetyl-CoA acetyltransferase [K00626; EC 2.3.1.9]
  rpoN (AQUSIP_24030): RNA polymerase sigma-54 factor [K03092]
  pilE_2 (AQUSIP_23970): Fimbrial protein [K02650]
  fixL_2 (AQUSIP_14880): Sensor protein FixL [K14986; EC 2.7.13.3]
  zraR (AQUSIP_24310): Transcriptional regulatory protein ZraR [K10941]
  vnfA (AQUSIP_24320): Nitrogen fixation protein VnfA [K10943]
  AQUSIP_06700: hypothetical protein [K10914]
  AQUSIP_09850: putative NTE family protein [K10914]
  AQUSIP_24020: hypothetical protein [K10914]
  glsA1 (AQUSIP_24980): Glutaminase 1 [K01425; EC 3.5.1.2]
  petA (AQUSIP_21190): Ubiquinol-cytochrome c reductase iron-sulfur subunit [K00411; EC 7.1.1.8]
  petB (AQUSIP_21180): Cytochrome b [K00412]
  petC (AQUSIP_21170): Cytochrome c1 [K00413]
  cydA (AQUSIP_13560): Cytochrome bd ubiquinol oxidase subunit 1 [K00425; EC 7.1.1.7]
  cydB (AQUSIP_13550): Cytochrome bd-I ubiquinol oxidase subunit 2 [K00426; EC 7.1.1.7]
  cydX (AQUSIP_13540): Cytochrome bd-I ubiquinol oxidase subunit X [K00424; EC 7.1.1.7]
  tolC (AQUSIP_03240): Outer membrane protein TolC [K12340]
  AQUSIP_22690: hypothetical protein [K12340]
  luxQ (AQUSIP_16710): Autoinducer 2 sensor kinase/phosphatase LuxQ [K20974; EC 2.7.13.3]
